One subsystem of kmar (Kluyveromyces_marxianus-GEM), a genome-scale metabolic model of Kluyveromyces marxianus: 11 reactions and 14 genes.

1. R00489 C3 (L-Aspartate=>beta-Alanine+CO2)
   L-Aspartate → CO2 + beta-Alanine  (cytoplasm)
   Genes: COBRAProtein373

2. R02473 C3 (ATP+(R)-Pantoate+beta-Alanine=>AMP+Diphosphate+Pantothenate)
   ATP + beta-Alanine + (R)-Pantoate → AMP + Diphosphate + Pantothenate  (cytoplasm)
   Genes: COBRAProtein760

3. R00908 C3 (beta-Alanine+2-Oxoglutarate<=>3-Oxopropanoate+L-Glutamate)
   2-Oxoglutarate + beta-Alanine ⇌ L-Glutamate + 3-Oxopropanoate  (cytoplasm)
   Genes: COBRAProtein441

4. R03158 C4 (3-Hydroxypropanoate+CoA<=>3-Hydroxypropionyl-CoA+H2O)
   3-Hydroxypropanoate + CoA ⇌ 3-Hydroxypropionyl-CoA + H2O  (mitochondrion)
   Genes: COBRAProtein423

5. R00924 C3 (Propanoyl-CoA+FAD<=>FADH2+Propenoyl-CoA)
   Propanoyl-CoA + FAD ⇌ Propenoyl-CoA + FADH2  (cytoplasm)
   Genes: COBRAProtein610

6. R03045 C3 (3-Hydroxypropionyl-CoA<=>Propenoyl-CoA+H2O)
   3-Hydroxypropionyl-CoA ⇌ Propenoyl-CoA + H2O  (cytoplasm)
   Genes: COBRAProtein763

7. R02549 C3 (4-Aminobutyraldehyde+NAD++H2O<=>4-Aminobutanoate+NADH+H+)
   NAD+ + 4-Aminobutyraldehyde + H2O ⇌ NADH + 4-Aminobutanoate + H+  (cytoplasm)
   Genes: COBRAProtein133 or COBRAProtein259 or COBRAProtein260 or COBRAProtein472 or COBRAProtein505 or COBRAProtein133 or COBRAProtein259 or COBRAProtein260 or COBRAProtein472 or COBRAProtein505

8. R02869 C3 (S-Adenosylmethioninamine+Spermidine=>5'-Methylthioadenosine+Spermine+H+)
   S-Adenosylmethioninamine + Spermidine → H+ + 5'-Methylthioadenosine + Spermine  (cytoplasm)
   Genes: COBRAProtein592 or COBRAProtein816 or COBRAProtein592 or COBRAProtein816

9. R09076 C3 (Spermine+Oxygen+H2O=>Spermidine+3-Aminopropanal+Hydrogenperoxide)
   Oxygen + H2O + Spermine → 3-Aminopropanal + Spermidine + Hydrogen peroxide  (cytoplasm)
   Genes: COBRAProtein469

10. R00904 C3 (3-Aminopropanal+NAD++H2O=>beta-Alanine+NADH+H+)
   NAD+ + H2O + 3-Aminopropanal → NADH + H+ + beta-Alanine  (cytoplasm)
   Genes: COBRAProtein133 or COBRAProtein259 or COBRAProtein260 or COBRAProtein472 or COBRAProtein505 or COBRAProtein133 or COBRAProtein259 or COBRAProtein260 or COBRAProtein472 or COBRAProtein505 or COBRAProtein133 or COBRAProtein259 or COBRAProtein260 or COBRAProtein472 or COBRAProtein505 or COBRAProtein133 or COBRAProtein259 or COBRAProtein260 or COBRAProtein472 or COBRAProtein505

11. R09077 C3 (Spermidine+Oxygen+H2O=>Putrescine+3-Aminopropanal+Hydrogenperoxide)
   Oxygen + H2O + Spermidine → Putrescine + 3-Aminopropanal + Hydrogen peroxide  (cytoplasm)
   Genes: COBRAProtein469

Subsystem: beta-Alanine metabolism